Receptor: PLDDELTA
Organism: Arabidopsis thaliana
Protein name: Phospholipase D delta

Ligands in cell-cell communication lists:
1. NPC1 (Non-specific phospholipase C1): listed by PlantPhoneDB; from STRING
2. NPC2 (Non-specific phospholipase C2): listed by PlantPhoneDB; from STRING
3. NPC6 (Non-specific phospholipase C6): listed by PlantPhoneDB; from STRING
4. PLA2-ALPHA (Phospholipase A2-alpha): listed by PlantPhoneDB; from STRING